Pyruvate fermentation in Eshraghiella crossota DSM 2876

Class: Fermentation. Proteins placed by automatic annotation (unreviewed entries).

Sub-pathway: formate from pyruvate
Step 1 of 1: formate C-acetyltransferase (EC 2.3.1.54). Genes: pflB (BUTYVIB_01690, D4S0S1)
  formate + acetyl-CoA = pyruvate + CoA [RHEA:11844]
